# Cytoskeleton organisation > microtubular network > microtubule Tubulin heterodimer formation > Augmin gamma-Tubulin Ring Complex recruiting complex > component AUG1

Organism: Acer truncatum
Source: MapMan bin assignment (PLAZA 5.0)

Genes assigned to this bin (1):
- Atru.chr1.1483

Identifier: 20.1.2.2.1
Parent bin: Cytoskeleton organisation > microtubular network > microtubule Tubulin heterodimer formation > Augmin gamma-Tubulin Ring Complex recruiting complex
